# Glycerolipid metabolism - Moniliophthora perniciosa
KEGG pathway mpr00561
Organism: Moniliophthora perniciosa (Eukaryotes > Fungi > Basidiomycetes > Agaricomycetes)
Derived from the reference map by orthology, which does not show that the pathway is active here.
Class: Metabolism > Lipid metabolism

Reactions:
Phosphatidate => 1,2-Diacyl-sn-glycerol. Phosphatidate + H2O <=> 1,2-Diacyl-sn-glycerol + Orthophosphate (R02239, EC 3.1.3.4). Catalysed by diacylglycerol diphosphate phosphatase / phosphatidate phosphatase: MPER_04183, MPER_05920.
Glycerol => sn-Glycerol 3-phosphate. ATP + Glycerol <=> ADP + sn-Glycerol 3-phosphate (R00847, EC 2.7.1.30). Catalysed by glycerol kinase: MPER_04205.
Digalactosyl-diacylglycerol => 1,2-Diacyl-3-beta-D-galactosyl-sn-glycerol. Digalactosyl-diacylglycerol + H2O <=> 1,2-Diacyl-3-beta-D-galactosyl-sn-glycerol + D-Galactose (R04470, EC 3.2.1.22). Catalysed by alpha-galactosidase: MPER_12185.
D-Glyceraldehyde <=> D-Glycerate. D-Glyceraldehyde + NAD+ + H2O <=> D-Glycerate + NADH + H+ (R01752, EC 1.2.1.3). Catalysed by aldehyde dehydrogenase (NAD+): MPER_07904, MPER_03163, MPER_11178; aldehyde dehydrogenase family 7 member A1: MPER_07485.
D-Glycerate => 3-Phospho-D-glycerate. ATP + D-Glycerate <=> ADP + 3-Phospho-D-glycerate (R01514, EC 2.7.1.31). Catalysed by D-glycerate 3-kinase: MPER_11045.
